Organism: Solanum lycopersicum
Source: MapMan bin assignment (MapMan store resource 539)

Genes assigned to this bin (3):
- LOC101263498 (importin subunit beta-1)
- Solyc06g052030
- Solyc09g005010

MapMan bin: Protein translocation > nucleus > nucleocytoplasmic transport > nuclear transport receptor activities > import karyopherin (IMB1)
Identifier: 23.5.2.1.1
Parent bin: Protein translocation > nucleus > nucleocytoplasmic transport > nuclear transport receptor activities
